# Circadian rhythm - plant - Pyrus communis (pear)
KEGG pathway pcox04712
Organism: Pyrus communis (pear) (Eukaryotes > Plants > Eudicots > Rose family)
Projected from a reference pathway through KEGG orthologs, so not all of it need apply to this organism.
Only part of this genome's gene assignments is listed here.
Class: Organismal Systems > Environmental adaptation

The circadian system is an endogenous rhythm with the period of about 24 hours to provide temporal organization of biological activity. In Arabidopsis the circadian oscillator at the core of this system is composed of the interlocked feedback loop formed by the major transcriptional factors CCA1 (circadian clock associated), LHY (late elongated hypocotyl) and TOC1 (timing of cab), a pseudo response regulator (PRR). The morning-expressed CCA1/LHY Myb transcription factors suppress TOC1 expression by binding to its promoter. Moreover, CCA1/LHY activates the expression of PRR7/9 in the morning and then PRR7/9 repress the transcription of CCA1/LHY during the rest of the day. By contrast, the evening-expressed TOC1 activates the expression of CCA1/LHY.

Interactions and regulation (reference wiring, genes placed by orthology):
137722327 [PIF3]/137744857 [PIF3] induces expression of 137721155 [LHY].
137721155 [LHY] represses expression of 137731506 [TCP21]/137737362 [TCP21].
137722246 [PHYA] changes state to 137722246 [PHYA].
137722327 [PIF3]/137744857 [PIF3] binds 137722246 [PHYA].

Genes:
137722301: chalcone synthase-like [K00660; EC 2.3.1.74]
137722404: polyketide synthase 5-like [K00660; EC 2.3.1.74]
137713887: casein kinase II subunit alpha-2-like [K03097; EC 2.7.11.1]
FKF1 (137730868): flavin-binding kelch repeat F-box protein 1 [K12116]
CRY2 (137736706): cryptochrome 2 [K12119]
137722246: phytochrome A-2-like [K12120]
137722327: transcription factor PIF3-like isoform X1 [K12126]
137744857: transcription factor PIF3-like [K12126]
137721155: protein LATE ELONGATED HYPOCOTYL [K12133]
COL2 (137708545): zinc finger protein CONSTANS [K12135]
137731506: transcription factor TCP7-like [K16221]
137737362: transcription factor TCP7-like [K16221]
137718295: transcription factor HY5-like [K16241]
HYH (137737180): transcription factor HY5-like isoform X1 [K16241]
137738734: transcription factor HY5-like [K16241]
